A KEGG organism pathway
Organism: Epinephelus fuscoguttatus (brown-marbled grouper) (Eukaryotes > Animals > Fishes > other Teleostei)
Derived from the reference map by orthology, which does not show that the pathway is active here.

[Reactions]
  UDP-alpha-D-galactose + Procollagen 5-hydroxy-L-lysine <=> UDP + 5-(D-Galactosyloxy)-L-lysine-procollagen (R03380, EC 2.4.1.50). Catalysed by collagen beta-1,O-galactosyltransferase: colgalt1a (125879762), 125886081, colgalt2b (125895854), colgalt2a (125902057), cercam (125906177); lysyl hydroxylase/galactosyltransferase/glucosyltransferase: plod3 (125883736).
  UDP-glucose + 5-(D-Galactosyloxy)-L-lysine-procollagen <=> UDP + 1,2-D-Glucosyl-5-D-(galactosyloxy)-L-lysine-procollagen (R04491, EC 2.4.1.66). Catalysed by lysyl hydroxylase/galactosyltransferase/glucosyltransferase: plod3.
  UDP-N-acetyl-D-galactosamine + [Protein]-L-serine <=> UDP + Tn antigen (R05907, EC 2.4.1.41). Catalysed by polypeptide N-acetylgalactosaminyltransferase: galnt18b (125878769), galnt11 (125881984), 125882687, galnt7 (125885086), 125887324, 125887325, galnt18a (125887536), galnt17 (125889486), galnt9 (125890720), galnt6 (125891310), galnt1 (125893570), galnt14 (125896869), 125898521, 125898522, galnt13 (125899980), galnt3 (125900009), 125900011, galnt16 (125901183), galnt2 (125901972), galnt4 (125904412), galnt12 (125904413), 125905284.
  UDP-D-galactose + Tn antigen <=> UDP + Thomsen-Friedenreich antigen (R05908, EC 2.4.1.122). Catalysed by glycoprotein-N-acetylgalactosamine 3-beta-galactosyltransferase: c1galt1lb (125878654), c1galt1la (125892321), c1galt1a (125905020); C1GALT1-specific chaperone 1: c1galt1c1 (125894553).
  Dolichyl phosphate D-mannose + [Protein]-L-serine <=> Dolichyl phosphate + G13027 (R07620, EC 2.4.1.109). Catalysed by dolichyl-phosphate-mannose-protein mannosyltransferase: pomt1 (125890861), pomt2 (125901353).
  UDP-D-xylose + G13051 <=> UDP + G03532 (R09290, EC 2.4.2.42). Catalysed by UDP-D-xylose:beta-D-glucoside alpha-1,3-D-xylosyltransferase: gxylt1b (125882569), 125887753, gxylt2 (125896024).
  GDP-L-fucose + [Protein]-L-serine <=> GDP + G13052 (R09295, EC 2.4.1.221). Catalysed by peptide-O-fucosyltransferase: pofut1 (125892206), pofut2 (125900004).
  UDP-N-acetyl-D-glucosamine + G13052 <=> UDP + G13053 (R09296, EC 2.4.1.222). Catalysed by fringe: lfng (125879880), rfng (125881008), mfng (125885945), 125886200.
  CMP-N-acetylneuraminate + G13054 <=> CMP + G05914 (R09297, EC 2.4.3.6). Catalysed by N-acetyllactosaminide alpha-2,3-sialyltransferase (sialyltransferase 6): st3gal3b (125902592).
  CMP-N-acetylneuraminate + G13054 <=> CMP + G10982 (R09298, EC 2.4.3.1). Catalysed by beta-galactoside alpha-2,6-sialyltransferase (sialyltransferase 1): st6gal1 (125898751); beta-galactoside alpha-2,6-sialyltransferase (sialyltransferase 2): 125885053.
  UDP-D-galactose + G13053 <=> UDP + G13054 (R09299, EC 2.4.1.-). Catalysed by beta-1,4-galactosyltransferase 1: 125881893, 125881895, 125881896, 125881897, 125881898, 125882295, b4galt1l (125894959); beta-1,4-galactosyltransferase 2: b4galt2 (125902156); beta-1,4-galactosyltransferase 3: b4galt3 (125891348), si:dkey-199f5.8 (125892903).
  UDP-N-acetyl-D-glucosamine + [Protein]-L-serine <=> UDP + G12573 (R09304, EC 2.4.1.255). Catalysed by protein O-GlcNAc transferase: ogt.1 (125894082); EGF domain-specific O-GlcNAc transferase: eogt (125895449).
  UDP-D-glucose + [Protein]-L-serine <=> UDP + G13051 (R09315, EC 2.4.1.376). Catalysed by EGF-domain serine glucosyl/xylosyltransferase: poglut1 (125885110).
  UDP-D-glucose + G13052 <=> UDP + G10981 (R09316, EC 2.4.1.-). Catalysed by UDP-glucose:O-linked fucose beta-1,3-glucosyltransferase: b3glcta (125888949), b3glctb (125898553).
  UDP-D-xylose + G03532 <=> UDP + G10913 (R12637, EC 2.4.2.62). Catalysed by xylosyl alpha-1,3-xylosyltransferase: xxylt1 (125895786).

[Other genes on the map]
  pofut4 (125894134): peptide-O-fucosyltransferase [K11257; EC 2.4.1.221]

The pathway described above: Other types of O-glycan biosynthesis - Epinephelus fuscoguttatus (brown-marbled grouper)
KEGG pathway efo00514
Class: Metabolism > Glycan biosynthesis and metabolism
